Cofactor and Prosthetic Group Biosynthesis in Litoreibacter janthinus DSM 26921
Subsystem of EMBL GEMs Litoreibacter janthinus DSM 26921, a genome-scale metabolic model of Litoreibacter janthinus DSM 26921. It holds 111 reactions and 90 genes.
The model file names no subsystems; reactions are grouped by the subsystem or pathway that their identifiers have in BiGG, VMH, KEGG or MetaCyc, so a group may be only a fragment of its pathway.

- 4-amino-4-deoxychorismate => 4-Aminobenzoate + H+ + Pyruvate in the cytosol. 4-aminobenzoate synthase (EC 4.1.3.38), encoded by WP_090217815.1.
- 4-Aminobenzoate + 6-hydroxymethyl-dihydropterin pyrophosphate => Dihydropteroate + Diphosphate in the cytosol. Dihydropteroate synthase (EC 2.5.1.15), encoded by WP_090218089.1.
- ATP + Dihydropteroate + L-Glutamate => ADP + 7,8-Dihydrofolate + H+ + Phosphate in the cytosol. Dihydrofolate synthase (EC 6.3.2.17), encoded by WP_090218089.1 or WP_090219810.1.
- 7,8-Dihydrofolate + H+ + NADPH <=> NADP+ + 5,6,7,8-Tetrahydrofolate in the cytosol. Dihydrofolate reductase (EC 1.5.1.3), no gene assigned.
- Glyceraldehyde 3-phosphate + H+ + Pyruvate => CO2 + 1-deoxy-D-xylulose 5-phosphate in the cytosol. 1-deoxy-D-xylulose 5-phosphate synthase (EC 2.2.1.7), encoded by WP_090212158.1.
- 1-deoxy-D-xylulose 5-phosphate + H+ + NADPH => 2-C-methyl-D-erythritol 4-phosphate + NADP+ in the cytosol. 1-deoxy-D-xylulose reductoisomerase (EC 1.1.1.267), encoded by WP_090217126.1.
- 2-C-methyl-D-erythritol 4-phosphate + CTP + H+ => 4-(cytidine 5'-diphospho)-2-C-methyl-D-erythritol + Diphosphate in the cytosol. 2-C-methyl-D-erythritol 4-phosphate cytidylyltransferase (EC 2.7.7.60), encoded by WP_090217275.1.
- 4-(cytidine 5'-diphospho)-2-C-methyl-D-erythritol + ATP => 2-phospho-4-(cytidine 5'-diphospho)-2-C-methyl-D-erythritol + ADP + H+ in the cytosol. 4-(cytidine 5'-diphospho)-2-C-methyl-D-erythritol kinase (EC 2.7.1.148), encoded by WP_090211116.1.
- 2-phospho-4-(cytidine 5'-diphospho)-2-C-methyl-D-erythritol => 2-C-methyl-D-erythritol 2,4-cyclodiphosphate + CMP in the cytosol. 2-C-methyl-D-erythritol 2,4-cyclodiphosphate synthase (EC 4.6.1.12), encoded by WP_090217275.1.
- 2-C-methyl-D-erythritol 2,4-cyclodiphosphate + NADH => 1-hydroxy-2-methyl-2-(E)-butenyl 4-diphosphate + H2O + NAD+ in the cytosol. 2C-methyl-D-erythritol 2,4 cyclodiphosphate dehydratase, encoded by WP_090216691.1.
- H+ + 1-hydroxy-2-methyl-2-(E)-butenyl 4-diphosphate + NADH => Dimethylallyl diphosphate + H2O + NAD+ in the cytosol. 1-hydroxy-2-methyl-2-(E)-butenyl 4-diphosphate reductase (dmpp) (EC 1.17.1.2), encoded by WP_090211088.1 or WP_090213510.1.
- Dimethylallyl diphosphate + Isopentenyl diphosphate => Geranyl diphosphate + Diphosphate in the cytosol. Dimethylallyltranstransferase (EC 2.5.1.1), encoded by WP_090211117.1 or WP_090219782.1.
- Geranyl diphosphate + Isopentenyl diphosphate => Farnesyl diphosphate + Diphosphate in the cytosol. Geranyltranstransferase (EC 2.5.1.10), encoded by WP_090211117.1 or WP_090219782.1.
- Farnesyl diphosphate + H2O + Protoheme => Heme O + Diphosphate in the cytosol. Heme O synthase (EC 2.5.1.-), encoded by WP_090219336.1.
- Farnesyl diphosphate + 5 Isopentenyl diphosphate => All-trans-Octaprenyl diphosphate + 5 Diphosphate in the cytosol. Octaprenyl pyrophosphate synthase (EC 2.5.1.90), encoded by WP_090211117.1.
- 1,4-Dihydroxy-2-naphthoate + All-trans-Octaprenyl diphosphate => 2-Demethylmenaquinone 8 + CO2 + H+ + Diphosphate in the cytosol. 1,4-dihydroxy-2-naphthoate octaprenyltransferase, no gene assigned.
- 2-Demethylmenaquinone 8 + S-Adenosyl-L-methionine => S-Adenosyl-L-homocysteine + H+ + Menaquinone 8 in the cytosol. S-adenosylmethione:2-demethylmenaquinone methyltransferase, encoded by WP_090211701.1.
- 4-Hydroxybenzoate + All-trans-Octaprenyl diphosphate => 3-Octaprenyl-4-hydroxybenzoate + Diphosphate in the cytosol. Hydroxybenzoate octaprenyltransferase (EC 2.5.1.39), encoded by WP_090213091.1.
- 3-Octaprenyl-4-hydroxybenzoate + H+ => 2-Octaprenylphenol + CO2 in the cytosol. Octaprenyl-hydroxybenzoate decarboxylase (EC 4.1.1.98), encoded by WP_090213870.1 or WP_090213933.1 or (WP_090213870.1 and WP_090213933.1).
- 2-Octaprenylphenol + 0.5 O2 => 2-Octaprenyl-6-hydroxyphenol in the cytosol. 2-Octaprenylphenol hydroxylase, encoded by WP_090211698.1.
- Farnesyl diphosphate + 8 Isopentenyl diphosphate => 8 Diphosphate + Undecaprenyl diphosphate in the cytosol. Undecaprenyl diphosphate synthase (EC 2.5.1, 2.5.1.31, 2.5.1.), encoded by WP_090217121.1.
- Isopentenyl diphosphate <=> Dimethylallyl diphosphate in the cytosol. Isopentenyl-diphosphate D-isomerase (EC 5.3.3.2), encoded by WP_090219791.1.
- H+ + 1-hydroxy-2-methyl-2-(E)-butenyl 4-diphosphate + NADH => H2O + Isopentenyl diphosphate + NAD+ in the cytosol. 1-hydroxy-2-methyl-2-(E)-butenyl 4-diphosphate reductase (ipdp) (EC 1.17.1.2), encoded by WP_090211088.1 or WP_090213510.1.
- 1-deoxy-D-xylulose 5-phosphate + NAD+ + O-Phospho-4-hydroxy-L-threonine => CO2 + H+ + 2 H2O + NADH + Pyridoxine 5'-phosphate + Phosphate in the cytosol. Pyridoxine 5'-phosphate synthase, encoded by WP_090211078.1 and WP_090216708.1.
- O2 + Pyridoxine 5'-phosphate => Hydrogen peroxide + Pyridoxal 5'-phosphate in the cytosol. Pyridoxine 5'-phosphate oxidase (EC 1.4.3.5), encoded by WP_090217209.1.
- D-Alanine + Pyridoxal 5'-phosphate => Pyridoxamine 5'-phosphate + Pyruvate in the cytosol. D-alanine transaminase, encoded by WP_090214545.1.
- H2O + Pyridoxamine 5'-phosphate => Phosphate + Pyridoxamine in the cytosol. Hypothetical enyme (EC 3.1.3.74), encoded by WP_090220545.1.
- H2O + O2 + Pyridoxamine 5'-phosphate => Hydrogen peroxide + Ammonium + Pyridoxal 5'-phosphate in the cytosol. Pyridoxamine 5'-phosphate oxidase (EC 1.4.3.5), encoded by WP_090217209.1.
- L-Alanine + Pyridoxal 5'-phosphate => Pyridoxamine 5'-phosphate + Pyruvate in the cytosol. Alanine transaminase, encoded by WP_090214545.1.
- H2O + Pyridoxal 5'-phosphate => Phosphate + Pyridoxal in the cytosol. Pyridoxal 5-phosphate phosphatase (EC 3.1.3.74), encoded by WP_090220545.1.
- ATP + Pyridoxal => ADP + H+ + Pyridoxal 5'-phosphate in the cytosol. Pyridoxal kinase (EC 2.7.1.35), no gene assigned.
- H2O + Pyridoxine 5'-phosphate => Phosphate + Pyridoxine in the cytosol. Pyridoxine 5-phosphate phosphatase (EC 3.1.3.74), encoded by WP_090220545.1.
- 2-Demethylmenaquinol 8 + S-Adenosyl-L-methionine => S-Adenosyl-L-homocysteine + H+ + Menaquinol 8 in the cytosol. S-adenosylmethione:2-demthylmenaquinole methyltransferase (menaquinone 8) (EC 2.1.1.163), encoded by WP_090211701.1.
- GTP + H2O => Cyclic pyranopterin monophosphate + Diphosphate in the cytosol. Cyclic pyranopterin monophosphate synthase (EC 4.1.99.18), no gene assigned.
- Cyclic pyranopterin monophosphate + Cu2+ + 2 MoaD Protein with thiocarboxylate => 5 H+ + 2 MoaD Protein with carboxylate + Molybdopterin in the cytosol. Molybdopterin synthase, encoded by WP_090213081.1 and WP_090213084.1.
- ATP + H+ + MoaD Protein with carboxylate => MoaD Protein with bound AMP + Diphosphate in the cytosol. Molybdopterin synthase sulfurylase, no gene assigned.
- IscS with bound sulfur + MoaD Protein with bound AMP + NADH => AMP + IscS sulfur acceptor protein + MoaD Protein with thiocarboxylate + NAD+ in the cytosol. MoaD sulfuration (nadh, assumed), no gene assigned.
- L-Cysteine + IscS sulfur acceptor protein => L-Alanine + IscS with bound sulfur in the cytosol. ISC Cysteine desulfuration, encoded by WP_090217026.1.
- ATP + H+ + Molybdopterin => Adenylated molybdopterin + Diphosphate in the cytosol. Molybdopterin adenylyltransferase (EC 2.7.7.75), encoded by WP_090213115.1.
- Molybdenum cofactor + Adenylated molybdopterin => AMP + Bis-molybdenum cofactor + Cu2+ in the cytosol. Bis-molybdenum cofactor synthase, encoded by WP_090211478.1 or WP_090217186.1.
- Bis-molybdenum cofactor + GTP + H+ => Bis-molybdopterin mono-guanine dinucleotide + Diphosphate in the cytosol. Bis-molybdopterin guanine dinucleotide synthase (single GDP), encoded by WP_090211484.1 or WP_090211487.1 or WP_090211490.1 or (WP_090211484.1 and WP_090211487.1).
- Bis-molybdopterin mono-guanine dinucleotide + GTP + H+ => Bis-molybdopterin guanine dinucleotide + Diphosphate in the cytosol. Bis-molybdopterin guanine dinucleotide synthase, encoded by WP_090211484.1 or WP_090211487.1 or WP_090211490.1 or (WP_090211484.1 and WP_090211487.1).
- 2 H+ + Molybdate + Adenylated molybdopterin => AMP + Cu2+ + H2O + Molybdenum cofactor in the cytosol. Molybdenum cofactor synthase, encoded by WP_090211478.1 or WP_090217186.1.
- D-Ribulose 5-phosphate => 3,4-dihydroxy-2-butanone 4-phosphate + Formate + H+ in the cytosol. 3,4-Dihydroxy-2-butanone-4-phosphate synthase (EC 4.1.99.12), encoded by WP_090212743.1 or WP_090216430.1.
- 4-(1-D-Ribitylamino)-5-aminouracil + 3,4-dihydroxy-2-butanone 4-phosphate => 6,7-Dimethyl-8-(1-D-ribityl)lumazine + 2 H2O + Phosphate in the cytosol. Riboflavin synthase (EC 2.5.1.78), no gene assigned.
- 2 6,7-Dimethyl-8-(1-D-ribityl)lumazine => 4-(1-D-Ribitylamino)-5-aminouracil + Riboflavin in the cytosol. Riboflavin synthase (EC 2.5.1.9), encoded by WP_090218760.1 or WP_090218768.1.
- ATP + Riboflavin => ADP + FMN + H+ in the cytosol. Riboflavin kinase (EC 2.7.1.26), encoded by WP_090214825.1 or WP_090219361.1.
- ATP + FMN + H+ => FAD + Diphosphate in the cytosol. FMN adenylyltransferase (EC 2.7.7.2), encoded by WP_090219361.1.
- FMN + H+ + NADH => Reduced FMN + NAD+ in the cytosol. FMN reductase (EC 1.5.1.42), encoded by WP_090212487.1.
- H+ + O-Succinylbenzoyl-CoA => 1,4-dihydroxy-2-napthoyl-CoA + H2O in the cytosol. 1,4-dihydroxy-2-napthoyl-CoA synthase, no gene assigned.
- 1,4-dihydroxy-2-napthoyl-CoA + H2O => CoA + 1,4-Dihydroxy-2-naphthoate + H+ in the cytosol. 1,4-dihydroxy-2-napthoyl-CoA thioesterase, encoded by WP_090219232.1.
- ATP + 1-deoxy-D-xylulose => ADP + 1-deoxy-D-xylulose 5-phosphate + H+ in the cytosol. 1-Deoxy-D-xylulose kinase (EC 2.7.1), encoded by WP_090219972.1.
- D-Erythrose 4-phosphate + H2O + NAD+ <=> 4-Phospho-D-erythronate + 2 H+ + NADH in the cytosol. Erythrose 4-phosphate dehydrogenase (EC 1.2.1.72), encoded by WP_090216313.1 or WP_090217787.1.
- 4-Phospho-D-erythronate + NAD+ <=> H+ + NADH + 2-Oxo-3-hydroxy-4-phosphobutanoate in the cytosol. Erythronate 4-phosphate (4per) dehydrogenase (EC 1.1.1.290), encoded by WP_090212587.1.
- L-Glutamate + 2-Oxo-3-hydroxy-4-phosphobutanoate <=> 2-Oxoglutarate + O-Phospho-4-hydroxy-L-threonine in the cytosol. O-Phospho-4-hydroxy-L-threonine:2-oxoglutarate aminotransferase (EC 2.6.1.52), no gene assigned.
- H2O + O-Phospho-4-hydroxy-L-threonine => 4-Hydroxy-L-threonine + Phosphate in the cytosol. 4-Hydroxy-L-threonine synthase (EC 4.2.3.1), encoded by WP_090219324.1.
- 4-Hydroxy-L-threonine + ATP => ADP + H+ + O-Phospho-4-hydroxy-L-threonine in the cytosol. 4-Hydroxy-L-threonine kinase (EC 2.7.1), no gene assigned.
- ATP + GDP => AMP + H+ + Guanosine 3',5'-bis(diphosphate) in the cytosol. GDP diphosphokinase (EC 2.7.6.5), encoded by WP_090211080.1.
- H2O + Guanosine 3',5'-bis(diphosphate) => GDP + Diphosphate in the cytosol. Guanosine-3',5'-bis(diphosphate) 3'-diphosphatase (EC 3.1.7.2), encoded by WP_090211080.1.
- ATP + L-Cysteine + L-Glutamate => ADP + Gamma-L-Glutamyl-L-cysteine + H+ + Phosphate in the cytosol. Gamma-glutamylcysteine synthetase (EC 6.3.2.2), no gene assigned.
- ATP + Gamma-L-Glutamyl-L-cysteine + Glycine => ADP + Reduced glutathione + H+ + Phosphate in the cytosol. Glutathione synthetase (EC 6.3.2.3), encoded by WP_090214252.1.
- Formaldehyde + Reduced glutathione <=> Hydroxymethylglutathione in the cytosol. Formaldehyde glutathione ligase (spontaneous) (EC 4.4.1.22), spontaneous (no gene).
- Hydroxymethylglutathione + NAD+ <=> S-Formylglutathione + H+ + NADH in the cytosol. Formaldehyde dehydrogenase (EC 1.1.1, 1.1.1.284), encoded by WP_090219812.1.
- S-Formylglutathione + H2O => Formate + Reduced glutathione + H+ in the cytosol. S-Formylglutathione hydralase (EC 3.1.2.12), encoded by WP_090212516.1.
- Oxidized glutathione + H+ + NADPH <=> 2 Reduced glutathione + NADP+ in the cytosol. Glutathione oxidoreductase (EC 1.8.1.7), encoded by WP_090218170.1.
- GTP + H2O => 2-Amino-4-hydroxy-6-(erythro-1,2,3-trihydroxypropyl)dihydropteridine triphosphate + Formate + H+ in the cytosol. GTP cyclohydrolase I (EC 3.5.4.16), encoded by WP_090218112.1.
- 2-Amino-4-hydroxy-6-(erythro-1,2,3-trihydroxypropyl)dihydropteridine triphosphate + H2O => Dihydroneopterin monophosphate + H+ + Diphosphate in the cytosol. Dihydroneopterin triphosphate pyrophosphatase (EC 3.6.1.67), encoded by WP_090211129.1 or WP_090212131.1 or WP_090212447.1 or WP_090212988.1 or WP_090219778.1 or WP_090219797.1.
- Dihydroneopterin monophosphate + H2O => Dihydroneopterin + Phosphate in the cytosol. Dihydroneopterin monophosphate dephosphorylase (EC 3.6.1.-), encoded by WP_090211129.1 or WP_090219778.1 or WP_090219797.1.
- Dihydroneopterin <=> 6-hydroxymethyl dihydropterin + Glycolaldehyde in the cytosol. Dihydroneopterin aldolase reversible (EC 4.1.2.25), encoded by WP_090219410.1.
- 6-hydroxymethyl dihydropterin + ATP => 6-hydroxymethyl-dihydropterin pyrophosphate + AMP + H+ in the cytosol. 6-hydroxymethyl-dihydropterin pyrophosphokinase (EC 2.7.6.3), encoded by WP_090211082.1.
- GTP + 3 H2O => 2,5-Diamino-6-(ribosylamino)-4-(3H)-pyrimidinone 5'-phosphate + Formate + 2 H+ + Diphosphate in the cytosol. GTP cyclohydrolase II (25drapp) (EC 3.5.4.25), encoded by WP_090212743.1 or WP_090216430.1.
- 2,5-Diamino-6-(ribosylamino)-4-(3H)-pyrimidinone 5'-phosphate + H+ + H2O => 5-Amino-6-(5'-phosphoribosylamino)uracil + Ammonium in the cytosol. Diaminohydroxyphosphoribosylaminopryrimidine deaminase (25drapp) (EC 3.5.4.26), encoded by WP_090220351.1.
- 5-Amino-6-(5'-phosphoribosylamino)uracil + H+ + NADPH => 5-Amino-6-(5'-phosphoribitylamino)uracil + NADP+ in the cytosol. 5-amino-6-(5-phosphoribosylamino)uracil reductase (EC 1.1.1.193), encoded by WP_090220351.1.
- 5-Amino-6-(5'-phosphoribitylamino)uracil + H2O => 4-(1-D-Ribitylamino)-5-aminouracil + Phosphate in the cytosol. Pyrimidine phosphatase (EC 3.1.3.-), no gene assigned.
- ATP + GTP => AMP + Guanosine 3'-diphosphate 5'-triphosphate + H+ in the cytosol. GTP diphosphokinase (EC 2.7.6.5), encoded by WP_090211080.1.
- Guanosine 3'-diphosphate 5'-triphosphate + H2O => GTP + Diphosphate in the cytosol. Guanosine 3'-diphosphate 5'-triphosphate 3'-diphosphatase (EC 3.1.7.2), encoded by WP_090211080.1.
- Chorismate <=> Isochorismate in the cytosol. Isochorismate synthase (EC 5.4.4.2), no gene assigned.
- H2O + Isochorismate => 2,3-Dihydro-2,3-dihydroxybenzoate + Pyruvate in the cytosol. Isochorismatase (EC 3.3.2.1), no gene assigned.
- 2,3-Dihydro-2,3-dihydroxybenzoate + NAD+ <=> 2,3-Dihydroxybenzoate + H+ + NADH in the cytosol. 2,3-dihydro-2,3-dihydroxybenzoate dehydrogenase (EC 1.3.1.28), encoded by WP_090217676.1.
- 2,3-Dihydroxybenzoate + ATP => (2,3-Dihydroxybenzoyl)adenylate + Diphosphate in the cytosol. 2,3-dihydroxybenzoate adenylate synthase (EC 2.7.7.58), no gene assigned.
- 3 (2,3-Dihydroxybenzoyl)adenylate + 3 L-seryl-AMP => 6 AMP + Enterochelin + 9 H+ in the cytosol. Enterochelin synthase, no gene assigned.
- 3-Methyl-2-oxobutanoate + H2O + 5,10-Methylenetetrahydrofolate => 2-Dehydropantoate + 5,6,7,8-Tetrahydrofolate in the cytosol. 3-methyl-2-oxobutanoate hydroxymethyltransferase (EC 2.1.2.11), encoded by WP_090213052.1.
- 2-Dehydropantoate + H+ + NADPH => NADP+ + (R)-Pantoate in the cytosol. 2-dehydropantoate 2-reductase (EC 1.1.1.169), encoded by WP_090216439.1 or WP_090218083.1.
- Beta-Alanine + ATP + (R)-Pantoate => AMP + H+ + (R)-Pantothenate + Diphosphate in the cytosol. Pantothenate synthase (EC 6.3.2.1), encoded by WP_090213050.1.
- ATP + (R)-Pantothenate => D-4'-Phosphopantothenate + ADP + H+ in the cytosol. Pantothenate kinase (EC 2.7.1.33), encoded by WP_090218443.1.
- D-4'-Phosphopantothenate + CTP + L-Cysteine => N-((R)-4-Phosphopantothenoyl)-L-cysteine + CMP + H+ + Diphosphate in the cytosol. Phosphopantothenate-cysteine ligase (EC 6.3.2.5), encoded by WP_090214264.1.
- N-((R)-4-Phosphopantothenoyl)-L-cysteine + H+ => CO2 + Pantetheine 4'-phosphate in the cytosol. Phosphopantothenoylcysteine decarboxylase (EC 4.1.1.36), encoded by WP_090214264.1.
- ATP + H+ + Pantetheine 4'-phosphate => Dephospho-CoA + Diphosphate in the cytosol. Pantetheine-phosphate adenylyltransferase (EC 2.7.7.3), encoded by WP_090216867.1.
- ATP + Dephospho-CoA => ADP + CoA + H+ in the cytosol. Dephospho-CoA kinase (EC 2.7.1.24), encoded by WP_090212376.1 or WP_090219028.1.
- H2O + NAD+ => AMP + 2 H+ + NMN in the cytosol. NAD diphosphatase (EC 3.6.1.9), encoded by WP_090212947.1 or WP_090220198.1.
- ATP + NAD+ => ADP + H+ + NADP+ in the cytosol. NAD kinase (EC 2.7.1.23), encoded by WP_090214549.1.
- ATP + Deamino-NAD+ + Ammonium => AMP + H+ + NAD+ + Diphosphate in the cytosol. NAD synthase (nh3) (EC 6.3.1.5), encoded by WP_090211448.1.
- H2O + Nicotinamide => Nicotinate + Ammonium in the cytosol. Nicotinamidase (EC 3.5.1.19), encoded by WP_090211678.1.
- ATP + H2O + Nicotinate + 5-Phospho-alpha-D-ribose 1-diphosphate => ADP + Nicotinate D-ribonucleotide + Phosphate + Diphosphate in the cytosol. Nicotinic acid mononucleotide pyrophosphorylase (EC 6.3.4.21), encoded by WP_090211675.1.
- ATP + H+ + L-Serine <=> Diphosphate + L-seryl-AMP in the cytosol. (L-seryl)adenylate synthase, encoded by WP_090213902.1.
- ATP + Thiamin => ADP + H+ + Thiamin monophosphate in the cytosol. Thiamine kinase (EC 2.7.1.89), no gene assigned.
- ATP + Thiamin monophosphate => ADP + Thiamine diphosphate in the cytosol. Thiamine-phosphate kinase (EC 2.7.4.16), no gene assigned.
- H2O + Thiamine diphosphate => H+ + Phosphate + Thiamin monophosphate in the cytosol. Thiamin pyrophosphatase (EC 3.6.1.15), encoded by WP_090212951.1.
- Coproporphyrinogen III + 2 H+ + O2 => 2 CO2 + 2 H2O + Protoporphyrinogen IX in the cytosol. Coproporphyrinogen oxidase (O2 required) (EC 1.3.3.3), encoded by WP_090212973.1.
- 1.5 O2 + Protoporphyrinogen IX => 3 H2O + Protoporphyrin in the cytosol. Protoporphyrinogen oxidase (aerobic) (EC 1.3.3.4), encoded by WP_090212367.1 or WP_090216700.1.
- Fe2+ + Protoporphyrin => 2 H+ + Protoheme in the cytosol. Ferrochelatase (EC 4.99.1.1), encoded by WP_090212442.1.
- L-Glutamate 1-semialdehyde <=> 5-Amino-4-oxopentanoate in the cytosol. Glutamate-1-semialdehyde aminotransferase (EC 5.4.3.8), no gene assigned.
- 2 5-Amino-4-oxopentanoate => H+ + 2 H2O + Porphobilinogen in the cytosol. Porphobilinogen synthase (EC 4.2.1.24), encoded by WP_090217333.1.
- H2O + 4 Porphobilinogen => Hydroxymethylbilane + 4 Ammonium in the cytosol. Hydroxymethylbilane synthase (EC 4.3.1.8), no gene assigned.
- Hydroxymethylbilane => H2O + Uroporphyrinogen III in the cytosol. Uroporphyrinogen-III synthase (EC 4.2.1.75), encoded by WP_090217554.1.
- 2 S-Adenosyl-L-methionine + Uroporphyrinogen III => 2 S-Adenosyl-L-homocysteine + Dihydrosirohydrochlorin + H+ in the cytosol. Uroporphyrinogen methyltransferase (EC 2.1.1.107), encoded by WP_090216677.1 or WP_090217554.1.
- Dihydrosirohydrochlorin + NAD+ => H+ + NADH + Sirohydrochlorin in the cytosol. Sirohydrochlorin dehydrogenase (NAD) (EC 1.3.1.76), encoded by WP_090216677.1.
- Fe2+ + Sirohydrochlorin => 3 H+ + Siroheme in the cytosol. Sirohydrochlorin ferrochelatase (EC 4.99.1.4), encoded by WP_090216677.1.
- 4 H+ + Uroporphyrinogen III => 4 CO2 + Coproporphyrinogen III in the cytosol. Uroporphyrinogen decarboxylase (uroporphyrinogen III) (EC 4.1.1.37), encoded by WP_090212975.1.
- L-Glutamyl-tRNA(Glu) + H+ + NADPH => L-Glutamate 1-semialdehyde + NADP+ + TRNA (Glu) in the cytosol. Glutamyl-tRNA reductase (EC 1.2.1.70), no gene assigned.
- ATP + L-Glutamate + TRNA (Glu) => AMP + L-Glutamyl-tRNA(Glu) + Diphosphate in the cytosol. Glutamyl-tRNA synthetase (EC 6.1.1.24), encoded by WP_090211455.1 or WP_090220227.1.